Organism: Ruegeria faecimaris. Proteins placed by automatic annotation (unreviewed entries).

Sub-pathway: S-adenosyl-L-methionine from L-methionine
Step 1 of 1: methionine adenosyltransferase (EC 2.5.1.6). Genes: metK (SAMN06265380_11471, A0A521EWS2)
  L-methionine + ATP + H2O = S-adenosyl-L-methionine + phosphate + diphosphate [RHEA:21080]

Pathway: S-adenosyl-L-methionine biosynthesis (amino-acid biosynthesis) in Ruegeria faecimaris.
